Tetrahydrofolate biosynthesis in Lysinibacillus sphaericus

Class: Cofactor biosynthesis. Proteins placed by automatic annotation (unreviewed entries).

Sub-pathway: 2-amino-4-hydroxy-6-hydroxymethyl-7,8-dihydropteridine diphosphate from 7,8-dihydroneopterin triphosphate
Step 3 of 4: dihydroneopterin aldolase (EC 4.1.2.25). Genes: folB (FC756_16315, A0A4V5TR62)
  7,8-dihydroneopterin = 6-hydroxymethyl-7,8-dihydropterin + glycolaldehyde [RHEA:10540]
Step 4 of 4: 2-amino-4-hydroxy-6-hydroxymethyldihydropteridine diphosphokinase (EC 2.7.6.3). Genes: folK (FC756_16310, A0A4U2YXR8)
  6-hydroxymethyl-7,8-dihydropterin + ATP = (7,8-dihydropterin-6-yl)methyl diphosphate + AMP + H(+) [RHEA:11412]

Sub-pathway: 7,8-dihydrofolate from 2-amino-4-hydroxy-6-hydroxymethyl-7,8-dihydropteridine diphosphate and 4-aminobenzoate
Step 1 of 2: dihydropteroate synthase (EC 2.5.1.15). Genes: folP (FC756_16320, A0A4U2YWN5)
  (7,8-dihydropterin-6-yl)methyl diphosphate + 4-aminobenzoate = 7,8-dihydropteroate + diphosphate [RHEA:19949]

Sub-pathway: 5,6,7,8-tetrahydrofolate from 7,8-dihydrofolate
Step 1 of 1: dihydrofolate reductase (EC 1.5.1.3). Genes: FC756_01400 (A0A4U2ZDP8)
  (6S)-5,6,7,8-tetrahydrofolate + NADP(+) = 7,8-dihydrofolate + NADPH + H(+) [RHEA:15009]
